EMBL GEMs Aggregatibacter actinomycetemcomitans 624: Exchange and demand reactions
Organism: Aggregatibacter actinomycetemcomitans 624
219 reactions.

Boundary reactions, extracellular space, both ways: D-Glucose; H2O; 1,4-alpha-D-glucan; 2',3'-Cyclic AMP; 2',3'-Cyclic CMP; 2',3'-Cyclic GMP; 2',3'-Cyclic UMP; H+; 2-Phosphoglycolate; 3,4-Dihydroxyphenylacetaldehyde; L-Leucine; 3'-AMP; 3'-cmp; 3'-GMP; 3-Hydroxypropanoate; L-alanine-D-glutamate-meso-2,6-diaminoheptanedioate; 3'-UMP; 4-Hydroxybenzoate; L-Alanine; Chloride; L-alanine-D-glutamate-meso-2,6-diaminoheptanedioate-D-alanine; 5-Methylthio-D-ribose; L-Arabinose; L Arabinitol; 4-Aminobutanoate; Acetoacetate; Acetaldehyde; N-Acetyl-D-glucosamine; Acetate; Choline; N-Acetyl-D-mannosamine; N-Acetylneuraminate; Phosphate; Adenosine; Inosine; Ammonium; Adenine; Agmatine; Aminoimidazole-riboside; 2-Oxoglutarate; L-Malate; D-Alanyl-D-alanine; L-Asparagine; L-Cysteine; D-Alanine; L-Glutamine; Glycine; L-Serine; L-Threonine; L-Arginine; AMP; Cys-Gly; Maltose; Maltotriose; N-Acetyl-D-glucosamine(anhydrous)N-Acetylmuramic acid; D Arabinose; Fe3+; Ornithine; L-Ascorbate; L-Aspartate; Potassium; L-Proline; Methanol; Butyrate (n-C4:0); Benzoate; Calcium; N,N'-diacetylchitobiose; Citrate; Magnesium; Mn2+; Co2+; Zinc; Succinate; Formate; Cold adapted KDO(2)-lipid (A); CMP; CO2; L-Carnitine; Cu2+; Cu+; Hydrogen cyanide; O2; L-Glutamate; Cytidine; Deoxyadenosine; Deoxyinosine; DAMP; Decanoate (n-C10:0); DCMP; Deoxycytidine; Dodecanoate (n-C12:0); DGMP; Deoxyguanosine; Dihydroxyacetone; DIMP; D-Lactate; Dimethyl sulfide; Dimethyl sulfoxide; Dopamine; DTMP; DUMP; Deoxyuridine; Phosphoethanolamine KDO(2)-lipid (A); Hexadecanoate (n-C16:0); Hexadecenoate (n-C16:1); Octadecanoate (n-C18:0); Octadecenoate (n-C18:1); Tetradecanoate (n-C14:0); Ethanolamine; Ethanol; H2; Formaldehyde; Fe2+; Ferroxamine; Ferroxamine minus Fe(3); Ferrioxamine-E-fe; Ferrioxamine-E; D-Fructose; D-Fructuronate; Fumarate; Sn-Glycero-3-phosphocholine; Sn-Glycero-3-phosphoethanolamine; Glycerophosphoglycerol; Sn-Glycero-3-phospho-1-inositol; Glycerophosphoserine; D-Galactose; Beta D-Galactose; Galactitol; D-Glucosamine; Reduced glutathione; D-Gluconate; D-Glucuronate; Glycerol 3-phosphate; Glycine betaine; Glycerol 2-phosphate; (R)-Glycerate; Glycolate; Glycerol; 4-Amino-4-deoxy-L-arabinose modified core oligosaccharide lipid A (G. metallireducens, variant 1); GMP; Guanosine; Hydrogen peroxide; Hydrogen sulfide; Protoheme; L-Histidine; 4-Hydroxyphenylacetate; Hypoxanthine; Hexanoate (n-C6:0); L-Isoleucine; IMP.

Boundary reactions, extracellular space, both ways: Indole; Myo-Inositol; KDO(2)-lipid IV(A); Lactose; L-alanine-L-glutamate; KDO(2)-lipid (A); L-Lactate; Maltohexaose; Maltopentaose; Maltotetraose; D-Mannose; Melibiose; L-Methionine; D-Mannitol; Molybdate; Methanesulfonate; Nitrous oxide; Nicotinate; NMN; Nitrite; UMP; Nitrate; Nitric oxide; Uridine; Octanoate (n-C8:0); Phenylacetaldehyde; (R)-Pantothenate; Propanal; Propionate (n-C3:0); L-Prolinylglycine; O-Phospho-L-serine; Putrescine; Pyridoxamine; Pyridoxine; Pyruvate; Quinate; Sulfate; L-Tryptophan; L-Tyrosine; L-Valine; Alpha-D-Ribose 5-phosphate; Spermidine; Thiocyanate; Urea; D-Ribose; Sulfite; Sulfur; Sucrose; D-tartrate; Thiamin; Thymidine; L-Threonine O-3-phosphate; Trimethylamine; Trimethylamine N-oxide; Trehalose; Thiosulfate; Tetradecenoate (n-C14:1); Phosphotyrosine; Uracil; Xanthine; Xanthosine 5'-phosphate; Xanthosine; D-Xylose; L-Xylulose.

Boundary reactions, cytosol, leaves the system: 4-Hydroxy-benzyl alcohol; 5'-deoxyribose; Bis-molybdopterin guanine dinucleotide; 4-hydroxy-5-methyl-3(2H)-furanone; Lipoate (protein bound).